Organism: Marchantia polymorpha
Source: MpolymorphaCyc enzyme list, placed on PMN pathways by enzyme name (computationally predicted pathway/genome database)

Steps:
1. D-ribulose 5-phosphate => aldehydo-D-arabinose 5-phosphate (EC 5.3.1.13)
   enzyme: D-arabinose 5-phosphate isomerase, encoded by Mapoly0023s0132
2. aldehydo-D-arabinose 5-phosphate <=> D-arabinofuranose 5-phosphate (spontaneous)
3. D-arabinofuranose 5-phosphate + H2O + phosphoenolpyruvate => 3-deoxy-D-manno-octulosonate 8-phosphate + phosphate (EC 2.5.1.55)
   enzyme: 3-deoxy-D-manno-octulosonate 8-phosphate synthase, encoded by Mapoly0024s0056
4. 3-deoxy-D-manno-octulosonate 8-phosphate + H2O => 3-deoxy-α-D-manno-2-octulosonate + phosphate (EC 3.1.3.45)
   no enzyme is linked to this step in the database
5. 3-deoxy-α-D-manno-2-octulosonate + CTP => CMP-3-deoxy-β-D-manno-octulosonate + diphosphate (EC 2.7.7.38)
   enzyme: 3-deoxy-manno-octulosonate cytidylyltransferase, encoded by Mapoly0026s0027

Genes (3): Mapoly0023s0132, Mapoly0024s0056, Mapoly0026s0027

This is the pathway CMP-3-deoxy-D-manno-octulosonate biosynthesis

Identifier: PWY-1269
Synonyms: CMP-Kdo biosynthesis I
Pathway class: CMP-3-deoxy-D-manno-octulosonate Biosynthesis
Linked pathways: CMP-3-deoxy-β-D-manno-octulosonate -> Kdo transfer to lipid IVA I
Evidence in the reference record: experimental

Summary (from the reference record of this pathway):
This pathway is almost identical to CMP-KDO biosynthesis II (from D-arabinose 5-phosphate), were it not for the first step (D-arabinose 5-phosphate ← D-ribulose 5-phosphate) which has not been shown to exist in plants yet. The existence of a potential arabinose 5-phosphate isomerase has however been postulated, and a gene sharing sequence homology with the E. coli gene (kdsD) encoding this enzyme has been brought forward [PMID 15070398].
